Organism: Phreatobacter cathodiphilus. Proteins placed by automatic annotation (unreviewed entries).

Member: anhydro-N-acetylmuramic acid kinase (EC 2.7.1.170). Genes: anmK (C6569_04650, A0A2S0N8B0)
  1,6-anhydro-N-acetyl-beta-muramate + ATP + H2O = N-acetyl-D-muramate 6-phosphate + ADP + H(+) [RHEA:24952]

Pathway: 1,6-anhydro-N-acetylmuramate degradation (amino-sugar metabolism) in Phreatobacter cathodiphilus.
